EMBL GEMs Geodermatophilus amargosae DSM 46136: Starch and sucrose metabolism
Organism: Geodermatophilus amargosae DSM 46136
3 reactions and 4 genes.
The model file names no subsystems; reactions are grouped by the subsystem or pathway that their identifiers have in BiGG, VMH, KEGG or MetaCyc, so a group may be only a fragment of its pathway.

1. Beta-glucosidase (BGLA), EC 3.2.1.74
   H2O + Cellobiose → 2 D-Glucose  (cytosol)
   Genes: WP_093581177.1

2. Alpha glucosidase (MALT), EC 3.2.1.20
   H2O + Maltose → 2 D-Glucose  (cytosol)
   Genes: WP_093579232.1 or WP_093582544.1

3. Maltose phosphorylase (MPL), EC 2.4.1.8
   Maltose + Phosphate → D-Glucose + Beta D Glucose 1 phosphate  (cytosol)
   Genes: WP_093578868.1

Genes: WP_093581177.1, WP_093579232.1, WP_093582544.1, WP_093578868.1